# Ubiquinone and other terpenoid-quinone biosynthesis - Streptomyces decoyicus
KEGG pathway sdw00130
Organism: Streptomyces decoyicus (Prokaryotes > Bacteria > Actinomycetota > Streptomyces)
Derived from the reference map by orthology, which does not show that the pathway is active here.
Class: Metabolism > Metabolism of cofactors and vitamins

Ubiquinone (UQ), also called coenzyme Q, and plastoquinone (PQ) are electron carriers in oxidative phosphorylation and photosynthesis, respectively. The quinoid nucleus of ubiquinone is derived from the shikimate pathway; 4-hydroxybenzoate is directly formed from chorismate in bacteria, while it can be formed from either chorismate or tyrosine in yeast. The following biosynthesis of terpenoid moiety involves reactions of prenylation, decarboxylation, and three hydroxylations alternating with three methylations. The order of these reactions are somewhat different between bacteria and yeast. Phylloquinone (vitamin K1), menaquinone (vitamin K2), and tocopherol (vitamin E) are fat-soluble vitamins. Phylloquinone is a compound present in all photosynthetic plants serving as a cofactor for photosystem I-mediated electron transport. Menaquinone is an obligatory component of the electron-transfer pathway in bacteria.

Menaquinone biosynthesis, futalosine pathway (module M00930, complete in this genome):
(1) Chorismate => 3-[(1-Carboxyvinyl)oxy]benzoate. Chorismate <=> 3-[(1-Carboxyvinyl)oxy]benzoate + H2O (R10666, EC 4.2.1.151). Catalysed by chorismate dehydratase: K7C20_17060.
(2) 3-[(1-Carboxyvinyl)oxy]benzoate => 6-Amino-6-deoxyfutalosine. S-Adenosyl-L-methionine + 3-[(1-Carboxyvinyl)oxy]benzoate + H2O <=> 6-Amino-6-deoxyfutalosine + L-Methionine + HCO3- (R10667, EC 2.5.1.120). Catalysed by aminodeoxyfutalosine synthase: mqnE (K7C20_17110).
(3) 6-Amino-6-deoxyfutalosine => Futalosine. 6-Amino-6-deoxyfutalosine + H2O <=> Futalosine + Ammonia (R10695, EC 3.5.4.40). Catalysed by aminodeoxyfutalosine deaminase: K7C20_26745.
(4) Futalosine => Dehypoxanthine futalosine. Futalosine + H2O <=> Dehypoxanthine futalosine + Hypoxanthine (R08587, EC 3.2.2.26). Catalysed by futalosine hydrolase: K7C20_22145.
(5) Dehypoxanthine futalosine => Cyclic dehypoxanthine futalosine. Dehypoxanthine futalosine + S-Adenosyl-L-methionine <=> Cyclic dehypoxanthine futalosine + 5'-Deoxyadenosine + L-Methionine (R08588, EC 1.21.98.1). Catalysed by cyclic dehypoxanthinyl futalosine synthase: mqnC (K7C20_17050).
(6) Cyclic dehypoxanthine futalosine => 1,4-Dihydroxy-6-naphthoate. Cyclic dehypoxanthine futalosine <=> 1,4-Dihydroxy-6-naphthoate + Glycerone (R08589, EC 4.1.99.29). Catalysed by 5,8-dihydroxy-2-naphthoate synthase: K7C20_22140.

Further reactions:
- 4-Hydroxybenzoate + all-trans-Polyprenyl diphosphate => 4-Hydroxy-3-polyprenylbenzoate. all-trans-Polyprenyl diphosphate + 4-Hydroxybenzoate <=> 4-Hydroxy-3-polyprenylbenzoate + Diphosphate (R05000, EC 2.5.1.39). Catalysed by 4-hydroxybenzoate polyprenyltransferase: K7C20_17135.
- 2-Methoxy-6-all-trans-polyprenyl-1,4-benzoquinol => 5-Methoxy-2-methyl-3-(all-trans-polyprenyl)benzene-1,4-diol. S-Adenosyl-L-methionine + 2-Methoxy-6-all-trans-polyprenyl-1,4-benzoquinol <=> S-Adenosyl-L-homocysteine + 5-Methoxy-2-methyl-3-(all-trans-polyprenyl)benzene-1,4-diol (R09737, EC 2.1.1.201). Catalysed by demethylmenaquinone methyltransferase / 2-methoxy-6-polyprenyl-1,4-benzoquinol methylase: K7C20_17040.
- Demethylmenaquinol => Menaquinol. Demethylmenaquinol + S-Adenosyl-L-methionine <=> Menaquinol + S-Adenosyl-L-homocysteine (R09736, EC 2.1.1.163). Catalysed by demethylmenaquinone methyltransferase / 2-methoxy-6-polyprenyl-1,4-benzoquinol methylase: K7C20_17040.
- 4-Hydroxy-3-polyprenylbenzoate => 2-Polyprenylphenol. 2-Polyprenylphenol + CO2 <=> 4-Hydroxy-3-polyprenylbenzoate (R04985, EC 4.1.1.98). Catalysed by 4-hydroxy-3-polyprenylbenzoate decarboxylase: K7C20_17140; flavin prenyltransferase: K7C20_17120.
- Phylloquinone => Phylloquinol. Phylloquinone + NADH + H+ <=> Phylloquinol + NAD+ (R03816, EC 1.6.5.2). Catalysed by NAD(P)H dehydrogenase (quinone): K7C20_19860; NAD(P)H dehydrogenase (quinone): wrbA (K7C20_20845), K7C20_26440; NAD(P)H dehydrogenase (quinone): K7C20_16890.
- Menaquinone => Menaquinol. Menaquinone + H+ + NADH <=> Menaquinol + NAD+ (R02964, EC 1.6.5.2). Catalysed by NAD(P)H dehydrogenase (quinone): K7C20_19860; NAD(P)H dehydrogenase (quinone): wrbA, K7C20_26440; NAD(P)H dehydrogenase (quinone): K7C20_16890.
- 3-(4-Hydroxyphenyl)pyruvate => Homogentisate. 3-(4-Hydroxyphenyl)pyruvate + Oxygen <=> Homogentisate + CO2 (R02521, EC 1.13.11.27). Catalysed by 4-hydroxyphenylpyruvate dioxygenase: hppD (K7C20_13925).
- 2-Polyprenyl-6-methoxy-1,4-benzoquinone + S-Adenosyl-L-methionine <=> 2-Polyprenyl-3-methyl-6-methoxy-1,4-benzoquinone + S-Adenosyl-L-homocysteine (R08774). Catalysed by demethylmenaquinone methyltransferase / 2-methoxy-6-polyprenyl-1,4-benzoquinol methylase: K7C20_17040.

Modules complete in this genome:
- Menaquinone biosynthesis, futalosine pathway (M00930)
